One subsystem of AGORA2 Delftia acidovorans CCUG 15835, a genome-scale metabolic model of Delftia acidovorans CCUG 15835, version 2.01: 15 reactions and 15 genes.

reaction | equation | compartment | EC | gene rule | PMID
S-adenosylmethione:2-demthylmenaquinole methyltransferase (menaquinone 8) | 2-Demethylmenaquinol 8 + S-Adenosyl-L-methionine => S-Adenosyl-L-homocysteine + H+ + Menaquinol 8 | cytosol | 2.1.1.163 | - | -
S-adenosylmethione:2-demthylmenaquinone methyltransferase (menaquinone 8) | 2-Demethylmenaquinone 8 + S-Adenosyl-L-methionine <=> S-Adenosyl-L-homocysteine + H+ + Menaquinone 8 | cytosol | - | 883100.3.288.peg | -
3-demethylubiquinone-9 3-o-methyltransferase | S-Adenosyl-L-methionine + 2-Octaprenyl-3-methyl-5-hydroxy-6-methoxy-1,4-benzoquinone <=> S-Adenosyl-L-homocysteine + Ubiquinone-8 | cytosol | 2.1.1.64 | 883100.3.1748_11.peg or 883100.3.1748_11.peg or 883100.3.5667_11.peg or 883100.3.5667_11.peg | -
Chorismate pyruvate lyase | chorismate => 4-hydroxybenzoate + Pyruvate | cytosol | 4.1.3.40 | - | -
Hydroxybenzoate octaprenyltransferase | 4-hydroxybenzoate + all-trans-Octaprenyl diphosphate => 3-Octaprenyl-4-hydroxybenzoate + Diphosphate | cytosol | 2.5.1.39 | 883100.3.2071_4.peg | -
Octaprenyl-hydroxybenzoate decarboxylase | 3-Octaprenyl-4-hydroxybenzoate + H+ => 2-Octaprenylphenol + CO2 | cytosol | 4.1.1.- | - | -
R04987 | 2-Octaprenylphenol + H+ + NADPH + O2 => 2-Octaprenyl-6-hydroxyphenol + H2O + NADP+ | cytosol | 1.14.13.- | 883100.3.3756.peg | -
2-octaprenyl-6-hydroxyphenol methylase | 2-Octaprenyl-6-hydroxyphenol + S-Adenosyl-L-methionine => 2-Octaprenyl-6-methoxyphenol + S-Adenosyl-L-homocysteine + H+ | cytosol | 2.1.1.222, 2.1.1.64 | 883100.3.1748_11.peg or 883100.3.1748_11.peg or 883100.3.5667_11.peg or 883100.3.5667_11.peg | -
2-octaprenyl-6-methoxyphenol hydroxylase (anaerobic) | 2-Octaprenyl-6-methoxyphenol + 2 ATP + 3 H2O + NAD+ => 2-Octaprenyl-6-methoxy-1,4-benzoquinol + 2 ADP + 3 H+ + NADH + 2 phosphate | cytosol | 1.14.13.- | - | -
2-Octaprenyl-6-methoxy-benzoquinol methylase | 2-Octaprenyl-6-methoxy-1,4-benzoquinol + S-Adenosyl-L-methionine => 2-Octaprenyl-3-methyl-6-methoxy- 1,4-benzoquinol + S-Adenosyl-L-homocysteine + H+ | cytosol | 2.1.1.201 | - | -
2-Octaprenyl-3-methyl-6-methoxy-1,4-benzoquinol hydroxylase (anaerobic) | 2-Octaprenyl-3-methyl-6-methoxy- 1,4-benzoquinol + 2 ATP + 3 H2O + NAD+ => 2-Octaprenyl-3-methyl-5-hydroxy-6-methoxy-1,4-benzoquinol + 2 ADP + 3 H+ + NADH + 2 phosphate | cytosol | 1.14.13.- | - | -
3-Dimethylubiquinonol 3-methyltransferase | 2-Octaprenyl-3-methyl-5-hydroxy-6-methoxy-1,4-benzoquinol + S-Adenosyl-L-methionine => S-Adenosyl-L-homocysteine + H+ + Ubiquinol-8 | cytosol | 2.1.1.64 | - | -
2-Octaprenylphenol hydroxylase (anaerobic) | 2-Octaprenylphenol + 2 ATP + 3 H2O + NAD+ => 2-Octaprenyl-6-hydroxyphenol + 2 ADP + 3 H+ + NADH + 2 phosphate | cytosol | - | - | -
1,4-dihydroxy-2-naphthoyl-CoA synthase | H+ + O-Succinylbenzoyl-CoA => 1,4-Dihydroxy-2-naphthoyl-CoA + H2O | cytosol | - | WP_016452781.1 or WP_016453011.1 or WP_016452394.1 or HMPREF9702_RS25665 or WP_016448115.1 or HMPREF9702_RS25670 or HMPREF9702_RS28445 or HMPREF9702_RS29885 or HMPREF9702_RS09810 | -
1,4-dihydroxy-2-naphthoyl-CoA hydrolase | 1,4-Dihydroxy-2-naphthoyl-CoA + H2O => CoA + 1,4-Dihydroxy-2-naphthoate + H+ | cytosol | - | 883100.3.2459.peg | -

Genes: 883100.3.288.peg, WP_016452781.1, WP_016453011.1, WP_016452394.1, HMPREF9702_RS25665, WP_016448115.1, HMPREF9702_RS25670, HMPREF9702_RS28445, HMPREF9702_RS29885, HMPREF9702_RS09810, 883100.3.1748_11.peg, 883100.3.5667_11.peg, 883100.3.2071_4.peg, 883100.3.2459.peg, 883100.3.3756.peg

Subsystem: Ubiquinone and other terpenoid-quinone biosynthesis